Pathway: Exopolysaccharide biosynthesis - Aquabacter sp. L1I39
KEGG pathway aqi00543
Organism: Aquabacter sp. L1I39 (Prokaryotes > Bacteria > Alphaproteobacteria > Aquabacter)
The steps and any description are KEGG's general ones. This genome's genes are matched to them by orthology.
Class: Metabolism > Glycan biosynthesis and metabolism

[Genes]
* cysE (J5J86_02640): (GenBank) serine O-acetyltransferase [K00640; EC 2.3.1.30]
* cysE (J5J86_02760): (GenBank) serine O-acetyltransferase [K00640; EC 2.3.1.30]
* J5J86_12170: MBOAT family protein [K19294]
